Phenylpropanoid biosynthesis - Vitis riparia (riverbank grape)
KEGG pathway vri00940
Organism: Vitis riparia (riverbank grape) (Eukaryotes > Plants > Eudicots > Grape family)
Derived from the reference map by orthology, which does not show that the pathway is active here.
Class: Metabolism > Biosynthesis of other secondary metabolites

[Monolignol biosynthesis, phenylalanine/tyrosine => monolignol (module M00039, complete in this genome)]
Step 1: L-Phenylalanine => trans-Cinnamate. L-Phenylalanine <=> trans-Cinnamate + Ammonia (R00697, EC 4.3.1.24). Catalysed by phenylalanine ammonia-lyase: 117915571, 117920417, 117925483, 117925495, 117928585, 117932190, 117932191, 117932192, 117932448, 117933071, 117933074, 117933075, 117933076.
Step 2: trans-Cinnamate => 4-Coumarate. trans-Cinnamate + [Reduced NADPH---hemoprotein reductase] + Oxygen <=> 4-Coumarate + [Oxidized NADPH---hemoprotein reductase] + H2O (R02253, EC 1.14.14.91). Catalysed by trans-cinnamate 4-monooxygenase: 117916090, 117924864, 117925208.
Step 3: New starting compound: L-Tyrosine => 4-Coumarate. Reaction R00737. No gene is listed for this step.
Step 4: 4-Coumarate => p-Coumaroyl-CoA. ATP + 4-Coumarate + CoA <=> AMP + Diphosphate + p-Coumaroyl-CoA (R01616, EC 6.2.1.12). Catalysed by 4-coumarate--CoA ligase: 117904859, 117911101, 117916231, 117923562, 117924705, 117925178, 117928869, 117929742, 117933552.
Step 5: p-Coumaroyl-CoA => 4-Hydroxycinnamyl aldehyde. 4-Hydroxycinnamyl aldehyde + CoA + NADP+ <=> p-Coumaroyl-CoA + NADPH + H+ (R01615, EC 1.2.1.44). Catalysed by cinnamoyl-CoA reductase: 117909884, 117916146, 117916147, 117922518, 117927577, 117927858, 117928102, 117928713, 117928714.
Step 6: 4-Hydroxycinnamyl aldehyde => 4-Coumaryl alcohol. 4-Hydroxycinnamyl aldehyde + NADPH + H+ <=> 4-Coumaryl alcohol + NADP+ (R07437, EC 1.1.1.195). Catalysed by cinnamyl-alcohol dehydrogenase: 117906110, 117906327, 117911725, 117911985, 117911986, 117917333, 117918941, 117918989, 117931193, 117931206; cinnamyl-alcohol dehydrogenase: 117922916.
Step 7: From the product of step 4: p-Coumaroyl-CoA => 4-Coumaroylshikimate. p-Coumaroyl-CoA + Shikimate <=> CoA + 4-Coumaroylshikimate (R02416, EC 2.3.1.133). Catalysed by shikimate O-hydroxycinnamoyltransferase: 117909846, 117922314, 117924444, 117924570, 117924752, 117924899, 117925181, 117925580.
Step 8: 4-Coumaroylshikimate => 5-O-Caffeoylshikimic acid. 4-Coumaroylshikimate + [Reduced NADPH---hemoprotein reductase] + Oxygen <=> 5-O-Caffeoylshikimic acid + [Oxidized NADPH---hemoprotein reductase] + H2O (R06582, EC 1.14.14.96). Catalysed by 5-O-(4-coumaroyl)-D-quinate 3'-monooxygenase: 117920828.
Step 9: 5-O-Caffeoylshikimic acid => Caffeoyl-CoA. 5-O-Caffeoylshikimic acid + CoA <=> Caffeoyl-CoA + Shikimate (R07433, EC 2.3.1.133). Catalysed by shikimate O-hydroxycinnamoyltransferase: 117909846, 117922314, 117924444, 117924570, 117924752, 117924899, 117925181, 117925580.
Step 10: Caffeoyl-CoA => Feruloyl-CoA. S-Adenosyl-L-methionine + Caffeoyl-CoA <=> S-Adenosyl-L-homocysteine + Feruloyl-CoA (R01942, EC 2.1.1.104). Catalysed by caffeoyl-CoA O-methyltransferase: 117909966, 117917531, 117924540, 117924623, 117924816, 117924905, 117927091.
Step 11: Feruloyl-CoA => Coniferyl aldehyde. Coniferyl aldehyde + CoA + NADP+ <=> Feruloyl-CoA + NADPH + H+ (R02193, EC 1.2.1.44). Catalysed by cinnamoyl-CoA reductase: 117909884, 117916146, 117916147, 117922518, 117927577, 117927858, 117928102, 117928713, 117928714.
Step 12: Coniferyl aldehyde => Coniferyl alcohol. Coniferyl alcohol + NADP+ <=> Coniferyl aldehyde + NADPH + H+ (R02593, EC 1.1.1.195). Catalysed by cinnamyl-alcohol dehydrogenase: 117906110, 117906327, 117911725, 117911985, 117911986, 117917333, 117918941, 117918989, 117931193, 117931206; cinnamyl-alcohol dehydrogenase: 117922916.
Step 13: From the product of step 11: Coniferyl aldehyde => 5-Hydroxyconiferaldehyde. Coniferyl aldehyde + NADPH + H+ + Oxygen <=> 5-Hydroxyconiferaldehyde + NADP+ + H2O (R06572, EC 1.14.13.-). Catalysed by ferulate-5-hydroxylase: 117910848, 117910878, 117912502.
Step 14: 5-Hydroxyconiferaldehyde => Sinapoyl aldehyde. 5-Hydroxyconiferaldehyde + S-Adenosyl-L-methionine <=> Sinapoyl aldehyde + S-Adenosyl-L-homocysteine (R06576, EC 2.1.1.68). Catalysed by caffeic acid 3-O-methyltransferase / acetylserotonin O-methyltransferase / flavone 3'-O-methyltransferase: 117905577, 117905995, 117906164, 117928551, 117931761, 117931763, 117931793, 117932682, 117932824, 117934093, 117934121.
Step 15: Sinapoyl aldehyde => Sinapyl alcohol. Sinapyl alcohol + NADP+ <=> Sinapoyl aldehyde + NADPH + H+ (R03918, EC 1.1.1.195). Catalysed by cinnamyl-alcohol dehydrogenase: 117906110, 117906327, 117911725, 117911985, 117911986, 117917333, 117918941, 117918989, 117931193, 117931206; cinnamyl-alcohol dehydrogenase: 117922916.

[Further reactions]
* trans-Cinnamate => Cinnamoyl-CoA. ATP + trans-Cinnamate + CoA <=> AMP + Diphosphate + Cinnamoyl-CoA (R02255, EC 6.2.1.12). Catalysed by 4-coumarate--CoA ligase: 117904859, 117911101, 117916231, 117923562, 117924705, 117925178, 117928869, 117929742, 117933552.
* Cinnamoyl-CoA => Cinnamaldehyde. Cinnamaldehyde + CoA + NADP+ <=> Cinnamoyl-CoA + NADPH + H+ (R02506, EC 1.2.1.44). Catalysed by cinnamoyl-CoA reductase: 117909884, 117916146, 117916147, 117922518, 117927577, 117927858, 117928102, 117928713, 117928714.
* Cinnamoyl-CoA => p-Coumaroyl-CoA. Cinnamoyl-CoA + [Reduced NADPH---hemoprotein reductase] + Oxygen <=> p-Coumaroyl-CoA + [Oxidized NADPH---hemoprotein reductase] + H2O (R08815, EC 1.14.14.91). Catalysed by trans-cinnamate 4-monooxygenase: 117916090, 117924864, 117925208.
* p-Coumaroyl-CoA => p-Coumaroyl quinic acid. p-Coumaroyl-CoA + Quinate <=> CoA + p-Coumaroyl quinic acid (R07432, EC 2.3.1.133). Catalysed by shikimate O-hydroxycinnamoyltransferase: 117909846, 117922314, 117924444, 117924570, 117924752, 117924899, 117925181, 117925580.
* p-Coumaroyl quinic acid => Chlorogenate. p-Coumaroyl quinic acid + [Reduced NADPH---hemoprotein reductase] + Oxygen <=> Chlorogenate + [Oxidized NADPH---hemoprotein reductase] + H2O (R04342, EC 1.14.14.96). Catalysed by 5-O-(4-coumaroyl)-D-quinate 3'-monooxygenase: 117920828.
* Chlorogenate => Caffeoyl-CoA. Caffeoyl-CoA + Quinate <=> CoA + Chlorogenate (R01945, EC 2.3.1.133). Catalysed by shikimate O-hydroxycinnamoyltransferase: 117909846, 117922314, 117924444, 117924570, 117924752, 117924899, 117925181, 117925580.
* Caffeoyl-CoA => Caffeic aldehyde. Caffeic aldehyde + CoA + NADP+ <=> Caffeoyl-CoA + NADPH + H+ (R01941, EC 1.2.1.44). Catalysed by cinnamoyl-CoA reductase: 117909884, 117916146, 117916147, 117922518, 117927577, 117927858, 117928102, 117928713, 117928714.
* Caffeic aldehyde => Caffeyl alcohol. Caffeic aldehyde + NADPH + H+ <=> Caffeyl alcohol + NADP+ (R06571, EC 1.1.1.195). Catalysed by cinnamyl-alcohol dehydrogenase: 117906110, 117906327, 117911725, 117911985, 117911986, 117917333, 117918941, 117918989, 117931193, 117931206.
* Caffeyl alcohol => Coniferyl alcohol. Caffeyl alcohol + S-Adenosyl-L-methionine <=> Coniferyl alcohol + S-Adenosyl-L-homocysteine (R06575, EC 2.1.1.68). Catalysed by caffeic acid 3-O-methyltransferase / acetylserotonin O-methyltransferase / flavone 3'-O-methyltransferase: 117905577, 117905995, 117906164, 117928551, 117931761, 117931763, 117931793, 117932682, 117932824, 117934093, 117934121.
* Coniferyl alcohol => Coniferin. UDP-glucose + Coniferyl alcohol <=> UDP + Coniferin (R02594, EC 2.4.1.111). Catalysed by coniferyl-alcohol glucosyltransferase: 117911727, 117912045, 117912376, 117912400, 117933133.
* Coniferyl alcohol <=> Guaiacyl lignin (R02596, EC 1.11.1.7). Catalysed by peroxidase: 117903917, 117903918, 117904338, 117904978, 117905432, 117906690, 117907028, 117907030, 117907231, 117907268, 117908714, 117910721, 117910722, 117910863, 117910946, 117911776, 117912308, 117912395, 117912402, 117912999, 117913438, 117913649, 117913803, 117914314, 117914937, 117914962, 117915655, 117915720, 117915793, 117916446, 117916447, 117916579, 117916602, 117916719, 117916781, 117916794, 117917260, 117917600, 117917858, 117918199, 117918323, 117918591, 117918887, 117919810, 117919856, 117919953, 117919983, 117920689, 117920960, 117921873, 117922461, 117922644, 117922739, 117922741, 117923125, 117923477, 117923483, 117923611, 117924052, 117924193, 117924887, 117925214, 117925656, 117925949, 117926160, 117926303, 117926318, 117926344, 117926356, 117926414, 117926416, 117926515, 117927039, 117927102, 117927195, 117928563, 117930822, 117931110, 117931237, 117931294, 117931369, 117932624, 117933888, 117933970; peroxiredoxin 6: 117915014.
* Coniferyl alcohol => 5-Hydroxyconiferyl alcohol. Coniferyl alcohol + NADPH + H+ + Oxygen <=> 5-Hydroxyconiferyl alcohol + NADP+ + H2O (R06573, EC 1.14.13.-). Catalysed by ferulate-5-hydroxylase: 117910848, 117910878, 117912502.
* 5-Hydroxyconiferyl alcohol => Sinapyl alcohol. 5-Hydroxyconiferyl alcohol + S-Adenosyl-L-methionine <=> Sinapyl alcohol + S-Adenosyl-L-homocysteine (R06577, EC 2.1.1.68). Catalysed by caffeic acid 3-O-methyltransferase / acetylserotonin O-methyltransferase / flavone 3'-O-methyltransferase: 117905577, 117905995, 117906164, 117928551, 117931761, 117931763, 117931793, 117932682, 117932824, 117934093, 117934121.
* Sinapyl alcohol => Syringin. UDP-glucose + Sinapyl alcohol <=> UDP + Syringin (R03605, EC 2.4.1.111). Catalysed by coniferyl-alcohol glucosyltransferase: 117911727, 117912045, 117912376, 117912400, 117933133.
* Sinapyl alcohol <=> Syringyl lignin (R03919, EC 1.11.1.7). Catalysed by peroxidase: 117903917, 117903918, 117904338, 117904978, 117905432, 117906690, 117907028, 117907030, 117907231, 117907268, 117908714, 117910721, 117910722, 117910863, 117910946, 117911776, 117912308, 117912395, 117912402, 117912999, 117913438, 117913649, 117913803, 117914314, 117914937, 117914962, 117915655, 117915720, 117915793, 117916446, 117916447, 117916579, 117916602, 117916719, 117916781, 117916794, 117917260, 117917600, 117917858, 117918199, 117918323, 117918591, 117918887, 117919810, 117919856, 117919953, 117919983, 117920689, 117920960, 117921873, 117922461, 117922644, 117922739, 117922741, 117923125, 117923477, 117923483, 117923611, 117924052, 117924193, 117924887, 117925214, 117925656, 117925949, 117926160, 117926303, 117926318, 117926344, 117926356, 117926414, 117926416, 117926515, 117927039, 117927102, 117927195, 117928563, 117930822, 117931110, 117931237, 117931294, 117931369, 117932624, 117933888, 117933970; peroxiredoxin 6: 117915014.
* 5-Hydroxyconiferyl alcohol <=> 5-Hydroxy-guaiacyl lignin (R07443, EC 1.11.1.7). Catalysed by peroxidase: 117903917, 117903918, 117904338, 117904978, 117905432, 117906690, 117907028, 117907030, 117907231, 117907268, 117908714, 117910721, 117910722, 117910863, 117910946, 117911776, 117912308, 117912395, 117912402, 117912999, 117913438, 117913649, 117913803, 117914314, 117914937, 117914962, 117915655, 117915720, 117915793, 117916446, 117916447, 117916579, 117916602, 117916719, 117916781, 117916794, 117917260, 117917600, 117917858, 117918199, 117918323, 117918591, 117918887, 117919810, 117919856, 117919953, 117919983, 117920689, 117920960, 117921873, 117922461, 117922644, 117922739, 117922741, 117923125, 117923477, 117923483, 117923611, 117924052, 117924193, 117924887, 117925214, 117925656, 117925949, 117926160, 117926303, 117926318, 117926344, 117926356, 117926414, 117926416, 117926515, 117927039, 117927102, 117927195, 117928563, 117930822, 117931110, 117931237, 117931294, 117931369, 117932624, 117933888, 117933970; peroxiredoxin 6: 117915014.
* Caffeic aldehyde => Coniferyl aldehyde. Caffeic aldehyde + S-Adenosyl-L-methionine <=> Coniferyl aldehyde + S-Adenosyl-L-homocysteine (R06574, EC 2.1.1.68). Catalysed by caffeic acid 3-O-methyltransferase / acetylserotonin O-methyltransferase / flavone 3'-O-methyltransferase: 117905577, 117905995, 117906164, 117928551, 117931761, 117931763, 117931793, 117932682, 117932824, 117934093, 117934121.
* Ferulate => Feruloyl-CoA. ATP + Ferulate + CoA <=> AMP + Diphosphate + Feruloyl-CoA (R02194, EC 6.2.1.12). Catalysed by 4-coumarate--CoA ligase: 117904859, 117911101, 117916231, 117923562, 117924705, 117925178, 117928869, 117929742, 117933552.
* 5-Hydroxyferuloyl-CoA => 5-Hydroxyconiferaldehyde. 5-Hydroxyferuloyl-CoA + NADPH + H+ <=> 5-Hydroxyconiferaldehyde + CoA + NADP+ (R06569, EC 1.2.1.44). Catalysed by cinnamoyl-CoA reductase: 117909884, 117916146, 117916147, 117922518, 117927577, 117927858, 117928102, 117928713, 117928714.
* 5-Hydroxyconiferaldehyde => 5-Hydroxyconiferyl alcohol. 5-Hydroxyconiferaldehyde + NADPH + H+ <=> 5-Hydroxyconiferyl alcohol + NADP+ (R06570, EC 1.1.1.195). Catalysed by cinnamyl-alcohol dehydrogenase: 117906110, 117906327, 117911725, 117911985, 117911986, 117917333, 117918941, 117918989, 117931193, 117931206; cinnamyl-alcohol dehydrogenase: 117922916.
* 5-Hydroxyferuloyl-CoA => Sinapoyl-CoA. 5-Hydroxyferuloyl-CoA + S-Adenosyl-L-methionine <=> Sinapoyl-CoA + S-Adenosyl-L-homocysteine (R06578, EC 2.1.1.104). Catalysed by caffeoyl-CoA O-methyltransferase: 117909966, 117917531, 117924540, 117924623, 117924816, 117924905, 117927091.
* Sinapoyl-CoA => Sinapoyl aldehyde. Sinapoyl aldehyde + CoA + NADP+ <=> Sinapoyl-CoA + NADPH + H+ (R02220, EC 1.2.1.44). Catalysed by cinnamoyl-CoA reductase: 117909884, 117916146, 117916147, 117922518, 117927577, 117927858, 117928102, 117928713, 117928714.
* Sinapate => Sinapoyl-CoA. ATP + Sinapate + CoA <=> AMP + Diphosphate + Sinapoyl-CoA (R02221, EC 6.2.1.12). Catalysed by 4-coumarate--CoA ligase: 117904859, 117911101, 117916231, 117923562, 117924705, 117925178, 117928869, 117929742, 117933552.
* Ferulate => 5-Hydroxyferulic acid. Ferulate + NADPH + H+ + Oxygen <=> 5-Hydroxyferulic acid + NADP+ + H2O (R07440, EC 1.14.13.-). Catalysed by ferulate-5-hydroxylase: 117910848, 117910878, 117912502.
* 5-Hydroxyferulic acid => Sinapate. S-Adenosyl-L-methionine + 5-Hydroxyferulic acid <=> S-Adenosyl-L-homocysteine + Sinapate (R02379, EC 2.1.1.68). Catalysed by caffeic acid 3-O-methyltransferase / acetylserotonin O-methyltransferase / flavone 3'-O-methyltransferase: 117905577, 117905995, 117906164, 117928551, 117931761, 117931763, 117931793, 117932682, 117932824, 117934093, 117934121.
* 5-Hydroxyferulic acid => 5-Hydroxyferuloyl-CoA. 5-Hydroxyferulic acid + CoA + ATP <=> 5-Hydroxyferuloyl-CoA + AMP + Diphosphate (R06583, EC 6.2.1.12). Catalysed by 4-coumarate--CoA ligase: 117904859, 117911101, 117916231, 117923562, 117924705, 117925178, 117928869, 117929742, 117933552.
* Caffeate => Caffeoyl-CoA. ATP + Caffeate + CoA <=> AMP + Diphosphate + Caffeoyl-CoA (R01943, EC 6.2.1.12). Catalysed by 4-coumarate--CoA ligase: 117904859, 117911101, 117916231, 117923562, 117924705, 117925178, 117928869, 117929742, 117933552.
* Caffeate => Ferulate. S-Adenosyl-L-methionine + Caffeate <=> S-Adenosyl-L-homocysteine + Ferulate (R03366, EC 2.1.1.68). Catalysed by caffeic acid 3-O-methyltransferase / acetylserotonin O-methyltransferase / flavone 3'-O-methyltransferase: 117905577, 117905995, 117906164, 117928551, 117931761, 117931763, 117931793, 117932682, 117932824, 117934093, 117934121.
* 4-Coumaryl alcohol => 4-Hydroxycinnamyl alcohol 4-D-glucoside. UDP-glucose + 4-Coumaryl alcohol <=> UDP + 4-Hydroxycinnamyl alcohol 4-D-glucoside (R04005, EC 2.4.1.111). Catalysed by coniferyl-alcohol glucosyltransferase: 117911727, 117912045, 117912376, 117912400, 117933133.
* 4-Coumaryl alcohol <=> p-Hydroxyphenyl lignin (R04007, EC 1.11.1.7). Catalysed by peroxidase: 117903917, 117903918, 117904338, 117904978, 117905432, 117906690, 117907028, 117907030, 117907231, 117907268, 117908714, 117910721, 117910722, 117910863, 117910946, 117911776, 117912308, 117912395, 117912402, 117912999, 117913438, 117913649, 117913803, 117914314, 117914937, 117914962, 117915655, 117915720, 117915793, 117916446, 117916447, 117916579, 117916602, 117916719, 117916781, 117916794, 117917260, 117917600, 117917858, 117918199, 117918323, 117918591, 117918887, 117919810, 117919856, 117919953, 117919983, 117920689, 117920960, 117921873, 117922461, 117922644, 117922739, 117922741, 117923125, 117923477, 117923483, 117923611, 117924052, 117924193, 117924887, 117925214, 117925656, 117925949, 117926160, 117926303, 117926318, 117926344, 117926356, 117926414, 117926416, 117926515, 117927039, 117927102, 117927195, 117928563, 117930822, 117931110, 117931237, 117931294, 117931369, 117932624, 117933888, 117933970; peroxiredoxin 6: 117915014.
* 5-O-Caffeoylshikimic acid => Caffeate. 5-O-Caffeoylshikimic acid + H2O <=> Caffeate + Shikimate (R10701, EC 3.1.1.-). Catalysed by caffeoylshikimate esterase: 117919411, 117922161, 117927504, 117928642, 117930763.

[Modules complete in this genome]
* Flavanone biosynthesis, phenylalanine => naringenin (M00137)
* Monolignol biosynthesis, phenylalanine/tyrosine => monolignol (M00039)
